# hgf
Organism: Xenopus tropicalis

Receptors in cell-cell communication lists:
cd44: listed by ConnectomeDB2025; inferred from the human pair; PMID 10037743, 26181364
met: listed by ConnectomeDB2025; inferred from the human pair; PMID 15167892, 1655405, 1846706, 18495663, 19433454, 22689693
nrp1: listed by ConnectomeDB2025; inferred from the human pair; PMID 15695515, 18065694
nrp2: listed by ConnectomeDB2025; inferred from the human pair; PMID 18065694
sdc1: listed by ConnectomeDB2025; inferred from the human pair; PMID 11830493